Organism: Oryza glumaepatula
Source: PlantRegMap (part 1 of 2)
Method: promoter scan with the factor's binding motif, no further support

Genes with the motif in their promoter (2954):
EPlOGLuG00000000014, EPlOGLuG00000000019, EPlOGLuG00000000032, EPlOGLuG00000000042, EPlOGLuG00000000045, EPlOGLuG00000000057, EPlOGLuG00000000061, EPlOGLuG00000000068, EPlOGLuG00000000085, EPlOGLuG00000000126, EPlOGLuG00000000129, EPlOGLuG00000000136, EPlOGLuG00000000140, EPlOGLuG00000000157, EPlOGLuG00000000174, EPlOGLuG00000000180, EPlOGLuG00000000247, EPlOGLuG00000000271, EPlOGLuG00000000274, EPlOGLuG00000000288, EPlOGLuG00000000388, EPlOGLuG00000000398, EPlOGLuG00000000405, EPlOGLuG00000000422, EPlOGLuG00000000426,
EPlOGLuG00000000443, EPlOGLuG00000000445, EPlOGLuG00000000449, EPlOGLuG00000000453, EPlOGLuG00000000456, EPlOGLuG00000000462, EPlOGLuG00000000469, EPlOGLuG00000000484, EPlOGLuG00000000521, EPlOGLuG00000000522, EPlOGLuG00000000560, EPlOGLuG00000000571, EPlOGLuG00000000588, EPlOGLuG00000000605, EPlOGLuG00000000613, EPlOGLuG00000000636, EPlOGLuG00000000643, EPlOGLuG00000000644, EPlOGLuG00000000710, EPlOGLuG00000000717, EPlOGLuG00000000719, EPlOGLuG00000000766, EPlOGLuG00000000780, EPlOGLuG00000000782, EPlOGLuG00000000821,
EPlOGLuG00000000845, EPlOGLuG00000000906, EPlOGLuG00000000941, EPlOGLuG00000000946, EPlOGLuG00000000957, EPlOGLuG00000000960, EPlOGLuG00000000974, EPlOGLuG00000001001, EPlOGLuG00000001008, EPlOGLuG00000001013, EPlOGLuG00000001041, EPlOGLuG00000001045, EPlOGLuG00000001053, EPlOGLuG00000001055, EPlOGLuG00000001062, EPlOGLuG00000001085, EPlOGLuG00000001094, EPlOGLuG00000001095, EPlOGLuG00000001141, EPlOGLuG00000001144, EPlOGLuG00000001176, EPlOGLuG00000001199, EPlOGLuG00000001223, EPlOGLuG00000001237, EPlOGLuG00000001253,
EPlOGLuG00000001254, EPlOGLuG00000001257, EPlOGLuG00000001265, EPlOGLuG00000001292, EPlOGLuG00000001296, EPlOGLuG00000001307, EPlOGLuG00000001310, EPlOGLuG00000001361, EPlOGLuG00000001364, EPlOGLuG00000001368, EPlOGLuG00000001370, EPlOGLuG00000001371, EPlOGLuG00000001377, EPlOGLuG00000001382, EPlOGLuG00000001391, EPlOGLuG00000001399, EPlOGLuG00000001409, EPlOGLuG00000001413, EPlOGLuG00000001419, EPlOGLuG00000001425, EPlOGLuG00000001427, EPlOGLuG00000001439, EPlOGLuG00000001446, EPlOGLuG00000001449, EPlOGLuG00000001459,
EPlOGLuG00000001468, EPlOGLuG00000001471, EPlOGLuG00000001477, EPlOGLuG00000001486, EPlOGLuG00000001490, EPlOGLuG00000001492, EPlOGLuG00000001497, EPlOGLuG00000001512, EPlOGLuG00000001522, EPlOGLuG00000001533, EPlOGLuG00000001538, EPlOGLuG00000001542, EPlOGLuG00000001547, EPlOGLuG00000001549, EPlOGLuG00000001552, EPlOGLuG00000001559, EPlOGLuG00000001563, EPlOGLuG00000001564, EPlOGLuG00000001570, EPlOGLuG00000001583, EPlOGLuG00000001601, EPlOGLuG00000001602, EPlOGLuG00000001616, EPlOGLuG00000001619, EPlOGLuG00000001622,
EPlOGLuG00000001624, EPlOGLuG00000001647, EPlOGLuG00000001668, EPlOGLuG00000001681, EPlOGLuG00000001692, EPlOGLuG00000001698, EPlOGLuG00000001706, EPlOGLuG00000001721, EPlOGLuG00000001729, EPlOGLuG00000001731, EPlOGLuG00000001745, EPlOGLuG00000001755, EPlOGLuG00000001756, EPlOGLuG00000001766, EPlOGLuG00000001768, EPlOGLuG00000001769, EPlOGLuG00000001779, EPlOGLuG00000001783, EPlOGLuG00000001787, EPlOGLuG00000001807, EPlOGLuG00000001815, EPlOGLuG00000001824, EPlOGLuG00000001825, EPlOGLuG00000001842, EPlOGLuG00000001846,
EPlOGLuG00000001847, EPlOGLuG00000001850, EPlOGLuG00000001851, EPlOGLuG00000001853, EPlOGLuG00000001855, EPlOGLuG00000001867, EPlOGLuG00000001882, EPlOGLuG00000001895, EPlOGLuG00000001907, EPlOGLuG00000001912, EPlOGLuG00000001913, EPlOGLuG00000001922, EPlOGLuG00000001929, EPlOGLuG00000001932, EPlOGLuG00000001937, EPlOGLuG00000001955, EPlOGLuG00000001965, EPlOGLuG00000001969, EPlOGLuG00000001975, EPlOGLuG00000001988, EPlOGLuG00000001991, EPlOGLuG00000001996, EPlOGLuG00000002023, EPlOGLuG00000002032, EPlOGLuG00000002053,
EPlOGLuG00000002058, EPlOGLuG00000002078, EPlOGLuG00000002086, EPlOGLuG00000002087, EPlOGLuG00000002094, EPlOGLuG00000002109, EPlOGLuG00000002114, EPlOGLuG00000002118, EPlOGLuG00000002129, EPlOGLuG00000002148, EPlOGLuG00000002169, EPlOGLuG00000002171, EPlOGLuG00000002210, EPlOGLuG00000002228, EPlOGLuG00000002239, EPlOGLuG00000002245, EPlOGLuG00000002257, EPlOGLuG00000002275, EPlOGLuG00000002298, EPlOGLuG00000002304, EPlOGLuG00000002320, EPlOGLuG00000002323, EPlOGLuG00000002324, EPlOGLuG00000002333, EPlOGLuG00000002343,
EPlOGLuG00000002350, EPlOGLuG00000002354, EPlOGLuG00000002359, EPlOGLuG00000002366, EPlOGLuG00000002382, EPlOGLuG00000002390, EPlOGLuG00000002400, EPlOGLuG00000002404, EPlOGLuG00000002417, EPlOGLuG00000002487, EPlOGLuG00000002505, EPlOGLuG00000002508, EPlOGLuG00000002566, EPlOGLuG00000002570, EPlOGLuG00000002613, EPlOGLuG00000002643, EPlOGLuG00000002653, EPlOGLuG00000002676, EPlOGLuG00000002694, EPlOGLuG00000002701, EPlOGLuG00000002736, EPlOGLuG00000002745, EPlOGLuG00000002750, EPlOGLuG00000002789, EPlOGLuG00000002873,
EPlOGLuG00000002961, EPlOGLuG00000002963, EPlOGLuG00000002991, EPlOGLuG00000002994, EPlOGLuG00000003006, EPlOGLuG00000003009, EPlOGLuG00000003012, EPlOGLuG00000003013, EPlOGLuG00000003015, EPlOGLuG00000003077, EPlOGLuG00000003106, EPlOGLuG00000003118, EPlOGLuG00000003153, EPlOGLuG00000003168, EPlOGLuG00000003197, EPlOGLuG00000003213, EPlOGLuG00000003264, EPlOGLuG00000003282, EPlOGLuG00000003283, EPlOGLuG00000003284, EPlOGLuG00000003287, EPlOGLuG00000003297, EPlOGLuG00000003326, EPlOGLuG00000003331, EPlOGLuG00000003332,
EPlOGLuG00000003349, EPlOGLuG00000003351, EPlOGLuG00000003367, EPlOGLuG00000003368, EPlOGLuG00000003369, EPlOGLuG00000003383, EPlOGLuG00000003392, EPlOGLuG00000003408, EPlOGLuG00000003441, EPlOGLuG00000003454, EPlOGLuG00000003460, EPlOGLuG00000003471, EPlOGLuG00000003472, EPlOGLuG00000003473, EPlOGLuG00000003527, EPlOGLuG00000003541, EPlOGLuG00000003544, EPlOGLuG00000003552, EPlOGLuG00000003555, EPlOGLuG00000003560, EPlOGLuG00000003566, EPlOGLuG00000003569, OGLUM01G00010, OGLUM01G00230, OGLUM01G00400,
OGLUM01G00410, OGLUM01G00560, OGLUM01G00680, OGLUM01G00800, OGLUM01G00820, OGLUM01G01250, OGLUM01G01260, OGLUM01G01270, OGLUM01G01340, OGLUM01G01370, OGLUM01G01390, OGLUM01G01490, OGLUM01G01590, OGLUM01G01620, OGLUM01G01660, OGLUM01G01750, OGLUM01G01810, OGLUM01G01820, OGLUM01G02350, OGLUM01G02430, OGLUM01G02580, OGLUM01G03290, OGLUM01G03320, OGLUM01G03550, OGLUM01G03640,
OGLUM01G03830, OGLUM01G03860, OGLUM01G03930, OGLUM01G03950, OGLUM01G04220, OGLUM01G04570, OGLUM01G04670, OGLUM01G04960, OGLUM01G04970, OGLUM01G05260, OGLUM01G05300, OGLUM01G05640, OGLUM01G05670, OGLUM01G05970, OGLUM01G06150, OGLUM01G06240, OGLUM01G06260, OGLUM01G06520, OGLUM01G06680, OGLUM01G06700, OGLUM01G06800, OGLUM01G07140, OGLUM01G07180, OGLUM01G07260, OGLUM01G07280,
OGLUM01G07330, OGLUM01G07600, OGLUM01G07640, OGLUM01G07650, OGLUM01G07660, OGLUM01G07670, OGLUM01G07850, OGLUM01G07880, OGLUM01G07970, OGLUM01G08180, OGLUM01G08210, OGLUM01G08240, OGLUM01G08290, OGLUM01G08400, OGLUM01G08630, OGLUM01G08870, OGLUM01G09040, OGLUM01G09160, OGLUM01G09270, OGLUM01G09280, OGLUM01G09290, OGLUM01G09360, OGLUM01G09650, OGLUM01G09800, OGLUM01G09840,
OGLUM01G09870, OGLUM01G10470, OGLUM01G10660, OGLUM01G10940, OGLUM01G11190, OGLUM01G11200, OGLUM01G11260, OGLUM01G11370, OGLUM01G11610, OGLUM01G11650, OGLUM01G11720, OGLUM01G11730, OGLUM01G11800, OGLUM01G12200, OGLUM01G12270, OGLUM01G12480, OGLUM01G12490, OGLUM01G12560, OGLUM01G12660, OGLUM01G12670, OGLUM01G12930, OGLUM01G12940, OGLUM01G13270, OGLUM01G13480, OGLUM01G13490,
OGLUM01G13560, OGLUM01G13740, OGLUM01G14040, OGLUM01G14140, OGLUM01G14160, OGLUM01G14370, OGLUM01G14520, OGLUM01G14730, OGLUM01G14840, OGLUM01G15040, OGLUM01G15730, OGLUM01G16200, OGLUM01G16240, OGLUM01G16370, OGLUM01G16410, OGLUM01G16820, OGLUM01G16850, OGLUM01G16860, OGLUM01G17120, OGLUM01G17160, OGLUM01G17290, OGLUM01G17300, OGLUM01G17330, OGLUM01G17340, OGLUM01G17420,
OGLUM01G17570, OGLUM01G17690, OGLUM01G17770, OGLUM01G17820, OGLUM01G17910, OGLUM01G18310, OGLUM01G18420, OGLUM01G18480, OGLUM01G18720, OGLUM01G18820, OGLUM01G19330, OGLUM01G19390, OGLUM01G19400, OGLUM01G19410, OGLUM01G20260, OGLUM01G20320, OGLUM01G20550, OGLUM01G20770, OGLUM01G20850, OGLUM01G21020, OGLUM01G21110, OGLUM01G21200, OGLUM01G21530, OGLUM01G21690, OGLUM01G21810,
OGLUM01G22050, OGLUM01G22900, OGLUM01G22950, OGLUM01G23110, OGLUM01G23210, OGLUM01G23280, OGLUM01G23290, OGLUM01G23340, OGLUM01G23350, OGLUM01G23490, OGLUM01G23570, OGLUM01G23680, OGLUM01G23920, OGLUM01G24140, OGLUM01G24170, OGLUM01G24230, OGLUM01G24330, OGLUM01G24340, OGLUM01G24360, OGLUM01G24420, OGLUM01G24520, OGLUM01G24530, OGLUM01G24610, OGLUM01G24770, OGLUM01G24800,
OGLUM01G25040, OGLUM01G25590, OGLUM01G25630, OGLUM01G25740, OGLUM01G25920, OGLUM01G25930, OGLUM01G26010, OGLUM01G26190, OGLUM01G26220, OGLUM01G26240, OGLUM01G26250, OGLUM01G26310, OGLUM01G26590, OGLUM01G26670, OGLUM01G26680, OGLUM01G26730, OGLUM01G26880, OGLUM01G26890, OGLUM01G26910, OGLUM01G26990, OGLUM01G27090, OGLUM01G27170, OGLUM01G27280, OGLUM01G27290, OGLUM01G27490,
OGLUM01G27630, OGLUM01G28090, OGLUM01G28110, OGLUM01G28120, OGLUM01G28320, OGLUM01G28420, OGLUM01G28970, OGLUM01G29100, OGLUM01G29220, OGLUM01G29230, OGLUM01G29250, OGLUM01G29330, OGLUM01G29380, OGLUM01G29430, OGLUM01G29480, OGLUM01G29510, OGLUM01G29630, OGLUM01G29740, OGLUM01G29810, OGLUM01G30120, OGLUM01G30360, OGLUM01G30430, OGLUM01G30570, OGLUM01G30650, OGLUM01G30670,
OGLUM01G30840, OGLUM01G30930, OGLUM01G30960, OGLUM01G31430, OGLUM01G31560, OGLUM01G31740, OGLUM01G31870, OGLUM01G32060, OGLUM01G32130, OGLUM01G32220, OGLUM01G32230, OGLUM01G32260, OGLUM01G32620, OGLUM01G32800, OGLUM01G32890, OGLUM01G32910, OGLUM01G33080, OGLUM01G33170, OGLUM01G33290, OGLUM01G33300, OGLUM01G33360, OGLUM01G33800, OGLUM01G34120, OGLUM01G34160, OGLUM01G34300,
OGLUM01G34540, OGLUM01G34660, OGLUM01G34690, OGLUM01G34700, OGLUM01G34860, OGLUM01G34950, OGLUM01G34980, OGLUM01G35000, OGLUM01G35360, OGLUM01G35880, OGLUM01G36100, OGLUM01G36550, OGLUM01G36730, OGLUM01G36820, OGLUM01G36830, OGLUM01G36850, OGLUM01G36860, OGLUM01G36940, OGLUM01G37010, OGLUM01G37030, OGLUM01G37050, OGLUM01G37060, OGLUM01G37160, OGLUM01G37260, OGLUM01G37330,
OGLUM01G37460, OGLUM01G37610, OGLUM01G37910, OGLUM01G38180, OGLUM01G38230, OGLUM01G38430, OGLUM01G38520, OGLUM01G38550, OGLUM01G38630, OGLUM01G38670, OGLUM01G38710, OGLUM01G39030, OGLUM01G39080, OGLUM01G39130, OGLUM01G39250, OGLUM01G39380, OGLUM01G39470, OGLUM01G39670, OGLUM01G39720, OGLUM01G39920, OGLUM01G39940, OGLUM01G40080, OGLUM01G40120, OGLUM01G40270, OGLUM01G40500,
OGLUM01G40640, OGLUM01G40750, OGLUM01G40780, OGLUM01G40790, OGLUM01G41010, OGLUM01G41320, OGLUM01G41380, OGLUM01G41750, OGLUM01G41930, OGLUM01G41970, OGLUM01G42180, OGLUM01G42310, OGLUM01G42330, OGLUM01G42340, OGLUM01G42980, OGLUM01G42990, OGLUM01G43220, OGLUM01G43240, OGLUM01G43250, OGLUM01G43330, OGLUM01G43340, OGLUM01G43350, OGLUM01G43520, OGLUM01G43800, OGLUM01G43930,
OGLUM01G44000, OGLUM01G44070, OGLUM01G44200, OGLUM01G44440, OGLUM01G44600, OGLUM01G45230, OGLUM01G45450, OGLUM01G45470, OGLUM01G45580, OGLUM01G45830, OGLUM01G45900, OGLUM01G46050, OGLUM01G46070, OGLUM01G46120, OGLUM01G46190, OGLUM01G46200, OGLUM01G46270, OGLUM01G46280, OGLUM01G46470, OGLUM01G46560, OGLUM01G46610, OGLUM01G46660, OGLUM01G46760, OGLUM01G46790, OGLUM01G46830,
OGLUM01G46840, OGLUM01G46870, OGLUM01G46900, OGLUM01G47140, OGLUM01G47290, OGLUM01G47400, OGLUM01G47410, OGLUM01G47710, OGLUM01G48000, OGLUM01G48120, OGLUM01G48210, OGLUM01G48570, OGLUM01G48700, OGLUM01G48920, OGLUM01G48960, OGLUM01G48980, OGLUM01G49130, OGLUM01G49290, OGLUM01G49350, OGLUM01G49380, OGLUM01G49450, OGLUM01G49610, OGLUM01G49650, OGLUM01G49690, OGLUM01G49770,
OGLUM01G49820, OGLUM01G50020, OGLUM01G50190, OGLUM01G50230, OGLUM02G00010, OGLUM02G00020, OGLUM02G00070, OGLUM02G00080, OGLUM02G00160, OGLUM02G00290, OGLUM02G00500, OGLUM02G00570, OGLUM02G00650, OGLUM02G00690, OGLUM02G00810, OGLUM02G00890, OGLUM02G00900, OGLUM02G01080, OGLUM02G01210, OGLUM02G01280, OGLUM02G01320, OGLUM02G01410, OGLUM02G01430, OGLUM02G01490, OGLUM02G01570,
OGLUM02G01600, OGLUM02G01670, OGLUM02G02060, OGLUM02G02300, OGLUM02G02320, OGLUM02G02470, OGLUM02G02550, OGLUM02G02570, OGLUM02G02610, OGLUM02G02620, OGLUM02G02830, OGLUM02G03010, OGLUM02G03110, OGLUM02G03160, OGLUM02G03170, OGLUM02G03330, OGLUM02G03470, OGLUM02G03530, OGLUM02G03550, OGLUM02G03630, OGLUM02G03680, OGLUM02G03930, OGLUM02G04130, OGLUM02G04140, OGLUM02G04420,
OGLUM02G04570, OGLUM02G04580, OGLUM02G04720, OGLUM02G05010, OGLUM02G05040, OGLUM02G05050, OGLUM02G05060, OGLUM02G05300, OGLUM02G05380, OGLUM02G05410, OGLUM02G05460, OGLUM02G05480, OGLUM02G05690, OGLUM02G05780, OGLUM02G06240, OGLUM02G06250, OGLUM02G06350, OGLUM02G06540, OGLUM02G06560, OGLUM02G06620, OGLUM02G06630, OGLUM02G06800, OGLUM02G06830, OGLUM02G07000, OGLUM02G07230,
OGLUM02G07260, OGLUM02G07290, OGLUM02G07330, OGLUM02G07340, OGLUM02G07400, OGLUM02G07410, OGLUM02G07420, OGLUM02G07490, OGLUM02G07640, OGLUM02G07670, OGLUM02G07830, OGLUM02G07840, OGLUM02G07970, OGLUM02G08050, OGLUM02G08100, OGLUM02G08380, OGLUM02G08480, OGLUM02G08550, OGLUM02G08660, OGLUM02G08860, OGLUM02G08970, OGLUM02G09080, OGLUM02G09220, OGLUM02G09550, OGLUM02G09680,
OGLUM02G09690, OGLUM02G09860, OGLUM02G09900, OGLUM02G10110, OGLUM02G10140, OGLUM02G10160, OGLUM02G10190, OGLUM02G10290, OGLUM02G10320, OGLUM02G10360, OGLUM02G10610, OGLUM02G10650, OGLUM02G10760, OGLUM02G10890, OGLUM02G10910, OGLUM02G11120, OGLUM02G11130, OGLUM02G11220, OGLUM02G11240, OGLUM02G11770, OGLUM02G11940, OGLUM02G11990, OGLUM02G12200, OGLUM02G12270, OGLUM02G12460,
OGLUM02G12500, OGLUM02G12580, OGLUM02G12740, OGLUM02G12810, OGLUM02G12830, OGLUM02G12930, OGLUM02G13000, OGLUM02G13370, OGLUM02G13440, OGLUM02G13480, OGLUM02G13630, OGLUM02G13710, OGLUM02G13800, OGLUM02G13920, OGLUM02G13940, OGLUM02G14600, OGLUM02G14620, OGLUM02G14630, OGLUM02G14850, OGLUM02G14920, OGLUM02G15020, OGLUM02G15070, OGLUM02G15300, OGLUM02G15550, OGLUM02G15620,
OGLUM02G15710, OGLUM02G15750, OGLUM02G15990, OGLUM02G16200, OGLUM02G16330, OGLUM02G16340, OGLUM02G16420, OGLUM02G16920, OGLUM02G17190, OGLUM02G17200, OGLUM02G17360, OGLUM02G17420, OGLUM02G17430, OGLUM02G17480, OGLUM02G17650, OGLUM02G17880, OGLUM02G17980, OGLUM02G18040, OGLUM02G18070, OGLUM02G18250, OGLUM02G18670, OGLUM02G18770, OGLUM02G18870, OGLUM02G19170, OGLUM02G19210,
OGLUM02G19280, OGLUM02G19440, OGLUM02G19560, OGLUM02G19660, OGLUM02G19680, OGLUM02G19870, OGLUM02G19910, OGLUM02G20010, OGLUM02G20070, OGLUM02G20080, OGLUM02G20170, OGLUM02G20480, OGLUM02G20880, OGLUM02G21070, OGLUM02G21210, OGLUM02G21250, OGLUM02G21300, OGLUM02G21310, OGLUM02G21370, OGLUM02G21430, OGLUM02G21580, OGLUM02G21660, OGLUM02G21760, OGLUM02G21800, OGLUM02G22030,
OGLUM02G22220, OGLUM02G22420, OGLUM02G22560, OGLUM02G22720, OGLUM02G22820, OGLUM02G22980, OGLUM02G23110, OGLUM02G23350, OGLUM02G23410, OGLUM02G23510, OGLUM02G23640, OGLUM02G23740, OGLUM02G23910, OGLUM02G24010, OGLUM02G24120, OGLUM02G24170, OGLUM02G24280, OGLUM02G24440, OGLUM02G24690, OGLUM02G24890, OGLUM02G24920, OGLUM02G25090, OGLUM02G25300, OGLUM02G25920, OGLUM02G26320,
OGLUM02G26350, OGLUM02G26580, OGLUM02G26600, OGLUM02G26770, OGLUM02G26970, OGLUM02G27030, OGLUM02G27430, OGLUM02G27540, OGLUM02G27600, OGLUM02G27770, OGLUM02G28220, OGLUM02G28360, OGLUM02G28370, OGLUM02G28490, OGLUM02G28780, OGLUM02G28890, OGLUM02G29160, OGLUM02G29220, OGLUM02G29480, OGLUM02G29630, OGLUM02G29790, OGLUM02G30210, OGLUM02G30610, OGLUM02G30760, OGLUM02G30850,
OGLUM02G31030, OGLUM02G31100, OGLUM02G31390, OGLUM02G31410, OGLUM02G31630, OGLUM02G31900, OGLUM02G32000, OGLUM02G32030, OGLUM02G32080, OGLUM02G32120, OGLUM02G32850, OGLUM02G33040, OGLUM02G33220, OGLUM02G34070, OGLUM02G34300, OGLUM02G34770, OGLUM02G34820, OGLUM02G35000, OGLUM02G35030, OGLUM02G35090, OGLUM02G35400, OGLUM02G35410, OGLUM02G35510, OGLUM02G35710, OGLUM02G35740,
OGLUM02G35800, OGLUM02G36020, OGLUM02G36090, OGLUM02G36210, OGLUM02G36260, OGLUM02G36640, OGLUM02G36690, OGLUM02G36730, OGLUM02G37080, OGLUM02G37110, OGLUM02G37120, OGLUM02G37330, OGLUM02G37460, OGLUM02G37600, OGLUM02G37730, OGLUM02G38050, OGLUM02G38100, OGLUM02G38260, OGLUM02G38490, OGLUM02G38520, OGLUM02G38530, OGLUM02G38620, OGLUM02G38640, OGLUM02G38660, OGLUM02G38690,
OGLUM02G38880, OGLUM02G39160, OGLUM02G39170, OGLUM02G39180, OGLUM02G39200, OGLUM02G39280, OGLUM02G39450, OGLUM02G39670, OGLUM03G00040, OGLUM03G00060, OGLUM03G00070, OGLUM03G00150, OGLUM03G00270, OGLUM03G00410, OGLUM03G00470, OGLUM03G00500, OGLUM03G00600, OGLUM03G00620, OGLUM03G00690, OGLUM03G01040, OGLUM03G01140, OGLUM03G01290, OGLUM03G01340, OGLUM03G01750, OGLUM03G01860,
OGLUM03G01940, OGLUM03G02550, OGLUM03G02890, OGLUM03G03090, OGLUM03G03330, OGLUM03G03340, OGLUM03G03560, OGLUM03G03730, OGLUM03G03750, OGLUM03G03820, OGLUM03G03900, OGLUM03G03970, OGLUM03G04270, OGLUM03G04450, OGLUM03G04480, OGLUM03G04520, OGLUM03G04580, OGLUM03G04730, OGLUM03G04960, OGLUM03G05000, OGLUM03G05120, OGLUM03G05140, OGLUM03G05220, OGLUM03G05250, OGLUM03G05420,
OGLUM03G05540, OGLUM03G05660, OGLUM03G05800, OGLUM03G06170, OGLUM03G06220, OGLUM03G06240, OGLUM03G06280, OGLUM03G06680, OGLUM03G06850, OGLUM03G06870, OGLUM03G06940, OGLUM03G07220, OGLUM03G07270, OGLUM03G07500, OGLUM03G07510, OGLUM03G07580, OGLUM03G07780, OGLUM03G07820, OGLUM03G08010, OGLUM03G08170, OGLUM03G08190, OGLUM03G08360, OGLUM03G08550, OGLUM03G08780, OGLUM03G10080,
OGLUM03G10350, OGLUM03G10400, OGLUM03G10660, OGLUM03G10870, OGLUM03G10960, OGLUM03G11020, OGLUM03G11490, OGLUM03G11650, OGLUM03G11790, OGLUM03G11880, OGLUM03G12290, OGLUM03G12410, OGLUM03G12690, OGLUM03G12700, OGLUM03G13260, OGLUM03G13510, OGLUM03G13830, OGLUM03G13900, OGLUM03G14140, OGLUM03G14180, OGLUM03G14570, OGLUM03G14670, OGLUM03G15010, OGLUM03G15250, OGLUM03G15320,
OGLUM03G15390, OGLUM03G15980, OGLUM03G16180, OGLUM03G16350, OGLUM03G16410, OGLUM03G16690, OGLUM03G16960, OGLUM03G16980, OGLUM03G17260, OGLUM03G17320, OGLUM03G17390, OGLUM03G17700, OGLUM03G17710, OGLUM03G17790, OGLUM03G17800, OGLUM03G17810, OGLUM03G17910, OGLUM03G17920, OGLUM03G18120, OGLUM03G18300, OGLUM03G18530, OGLUM03G18540, OGLUM03G18610, OGLUM03G18620, OGLUM03G18670,
OGLUM03G18760, OGLUM03G18780, OGLUM03G18880, OGLUM03G19050, OGLUM03G19300, OGLUM03G19580, OGLUM03G19730, OGLUM03G19790, OGLUM03G19800, OGLUM03G19810, OGLUM03G19900, OGLUM03G20160, OGLUM03G20430, OGLUM03G20440, OGLUM03G20640, OGLUM03G20690, OGLUM03G20750, OGLUM03G20780, OGLUM03G21240, OGLUM03G21460, OGLUM03G21550, OGLUM03G21690, OGLUM03G22020, OGLUM03G22030, OGLUM03G22630,
OGLUM03G22750, OGLUM03G22770, OGLUM03G22830, OGLUM03G23000, OGLUM03G23080, OGLUM03G23180, OGLUM03G23280, OGLUM03G23570, OGLUM03G23750, OGLUM03G23850, OGLUM03G24040, OGLUM03G24250, OGLUM03G24300, OGLUM03G25110, OGLUM03G25130, OGLUM03G25400, OGLUM03G25600, OGLUM03G25810, OGLUM03G26030, OGLUM03G26440, OGLUM03G26950, OGLUM03G27140, OGLUM03G27440, OGLUM03G27640, OGLUM03G27820,
OGLUM03G27890, OGLUM03G28100, OGLUM03G28280, OGLUM03G28290, OGLUM03G28420, OGLUM03G28680, OGLUM03G28770, OGLUM03G29120, OGLUM03G29410, OGLUM03G29420, OGLUM03G29510, OGLUM03G29930, OGLUM03G29940, OGLUM03G29950, OGLUM03G30100, OGLUM03G30280, OGLUM03G30480, OGLUM03G30510, OGLUM03G30630, OGLUM03G30840, OGLUM03G30910, OGLUM03G30960, OGLUM03G31090, OGLUM03G31290, OGLUM03G31400,
OGLUM03G31630, OGLUM03G31730, OGLUM03G31970, OGLUM03G32010, OGLUM03G32140, OGLUM03G32150, OGLUM03G32160, OGLUM03G32260, OGLUM03G32340, OGLUM03G32660, OGLUM03G32960, OGLUM03G33270, OGLUM03G33290, OGLUM03G33350, OGLUM03G33360, OGLUM03G33490, OGLUM03G33540, OGLUM03G33640, OGLUM03G33890, OGLUM03G33940, OGLUM03G33990, OGLUM03G34360, OGLUM03G34460, OGLUM03G34880, OGLUM03G35070,
OGLUM03G35180, OGLUM03G35600, OGLUM03G35610, OGLUM03G35640, OGLUM03G35650, OGLUM03G36190, OGLUM03G36230, OGLUM03G36300, OGLUM03G36540, OGLUM03G36570, OGLUM03G36640, OGLUM03G37020, OGLUM03G37030, OGLUM03G37280, OGLUM03G37420, OGLUM03G37510, OGLUM03G37570, OGLUM03G37610, OGLUM03G37730, OGLUM03G37760, OGLUM03G37850, OGLUM03G37890, OGLUM03G38200, OGLUM03G38270, OGLUM03G38320,
OGLUM03G38370, OGLUM03G38730, OGLUM03G38820, OGLUM03G38990, OGLUM03G39050, OGLUM03G39220, OGLUM03G39300, OGLUM03G39410, OGLUM03G39520, OGLUM03G39600, OGLUM03G39820, OGLUM03G40000, OGLUM03G40030, OGLUM03G40050, OGLUM03G40240, OGLUM03G40340, OGLUM03G40510, OGLUM03G40530, OGLUM03G40690, OGLUM03G41000, OGLUM03G41120, OGLUM03G41310, OGLUM03G41390, OGLUM03G41580, OGLUM03G41780,
OGLUM04G00200, OGLUM04G00330, OGLUM04G00390, OGLUM04G00500, OGLUM04G00620, OGLUM04G00640, OGLUM04G00970, OGLUM04G00990, OGLUM04G01000, OGLUM04G01030, OGLUM04G01870, OGLUM04G02030, OGLUM04G02070, OGLUM04G02080, OGLUM04G02270, OGLUM04G02450, OGLUM04G02510, OGLUM04G02640, OGLUM04G03200, OGLUM04G03460, OGLUM04G03470, OGLUM04G03730, OGLUM04G03870, OGLUM04G03970, OGLUM04G03980,
OGLUM04G04390, OGLUM04G04410, OGLUM04G04590, OGLUM04G04640, OGLUM04G04810, OGLUM04G04840, OGLUM04G05060, OGLUM04G05360, OGLUM04G05890, OGLUM04G05950, OGLUM04G06100, OGLUM04G06490, OGLUM04G06510, OGLUM04G06550, OGLUM04G06950, OGLUM04G06970, OGLUM04G07210, OGLUM04G07220, OGLUM04G07310, OGLUM04G07430, OGLUM04G07480, OGLUM04G07490, OGLUM04G07520, OGLUM04G07590, OGLUM04G07700,
OGLUM04G07740, OGLUM04G07760, OGLUM04G07940, OGLUM04G07970, OGLUM04G08260, OGLUM04G08390, OGLUM04G08520, OGLUM04G08540, OGLUM04G08740, OGLUM04G08960, OGLUM04G09040, OGLUM04G09130, OGLUM04G09160, OGLUM04G09260, OGLUM04G09390, OGLUM04G09450, OGLUM04G09460, OGLUM04G09510, OGLUM04G09550, OGLUM04G09570, OGLUM04G09580, OGLUM04G09780, OGLUM04G09960, OGLUM04G10100, OGLUM04G10470,
OGLUM04G10490, OGLUM04G10630, OGLUM04G10710, OGLUM04G11080, OGLUM04G11490, OGLUM04G11510, OGLUM04G11660, OGLUM04G11780, OGLUM04G11870, OGLUM04G12480, OGLUM04G12610, OGLUM04G12640, OGLUM04G12670, OGLUM04G12780, OGLUM04G12900, OGLUM04G12920, OGLUM04G12960, OGLUM04G13150, OGLUM04G13220, OGLUM04G13370, OGLUM04G13430, OGLUM04G13500, OGLUM04G13680, OGLUM04G13820, OGLUM04G13840,
OGLUM04G13850, OGLUM04G14120, OGLUM04G14250, OGLUM04G14280, OGLUM04G14340, OGLUM04G14480, OGLUM04G14490, OGLUM04G14500, OGLUM04G14620, OGLUM04G14850, OGLUM04G14890, OGLUM04G14920, OGLUM04G15070, OGLUM04G15100, OGLUM04G15230, OGLUM04G15250, OGLUM04G15260, OGLUM04G15320, OGLUM04G15410, OGLUM04G15690, OGLUM04G15720, OGLUM04G15870, OGLUM04G15990, OGLUM04G16100, OGLUM04G16120,
OGLUM04G16250, OGLUM04G16260, OGLUM04G16340, OGLUM04G16400, OGLUM04G16840, OGLUM04G16940, OGLUM04G17110, OGLUM04G17130, OGLUM04G17430, OGLUM04G17550, OGLUM04G17680, OGLUM04G17700, OGLUM04G17980, OGLUM04G18000, OGLUM04G18340, OGLUM04G18370, OGLUM04G18790, OGLUM04G19030, OGLUM04G19350, OGLUM04G19460, OGLUM04G20310, OGLUM04G20390, OGLUM04G20410, OGLUM04G20670, OGLUM04G20790,
OGLUM04G20850, OGLUM04G20970, OGLUM04G21220, OGLUM04G21300, OGLUM04G21440, OGLUM04G21450, OGLUM04G21480, OGLUM04G21550, OGLUM04G21620, OGLUM04G21770, OGLUM04G21840, OGLUM04G22030, OGLUM04G22110, OGLUM04G22150, OGLUM04G22380, OGLUM04G22470, OGLUM04G22520, OGLUM04G22710, OGLUM04G23000, OGLUM04G23120, OGLUM04G23190, OGLUM04G23500, OGLUM04G24760, OGLUM04G24820, OGLUM04G25040,
OGLUM04G25140, OGLUM04G25210, OGLUM04G25270, OGLUM04G25290, OGLUM04G25470, OGLUM04G25480, OGLUM04G25780, OGLUM04G25890, OGLUM04G25900, OGLUM04G26110, OGLUM04G26120, OGLUM04G26190, OGLUM04G26270, OGLUM04G26330, OGLUM04G26440, OGLUM04G26640, OGLUM04G26750, OGLUM04G26880, OGLUM04G27140, OGLUM04G27250, OGLUM04G27390, OGLUM04G27400, OGLUM04G27650, OGLUM04G27660, OGLUM04G28040

Regulon: OGLUM02G07170 targets
